7-cyano-7-deazaguanine biosynthesis in Anaerococcus nagyae

Class: Purine metabolism. Proteins placed by automatic annotation (unreviewed entries).

Member: 6-carboxytetrahydropterin synthase (EC 4.1.2.50). Genes: queD (DXA39_03855, A0A3E2TI04)
  7,8-dihydroneopterin 3'-triphosphate + H2O = 6-carboxy-5,6,7,8-tetrahydropterin + triphosphate + acetaldehyde + 2 H(+) [RHEA:27966]
Member: 7-carboxy-7-deazaguanine synthase (EC 4.3.99.3). Genes: queE (DXA39_03860, A0A3E2TI01)
  6-carboxy-5,6,7,8-tetrahydropterin + H(+) = 7-carboxy-7-carbaguanine + NH4(+) [RHEA:27974]
Member: 7-cyano-7-deazaguanine synthase (EC 6.3.4.20). Genes: queC (DXA39_07445, A0A3E2THL9)
  7-carboxy-7-carbaguanine + NH4(+) + 2 ATP = 7-cyano-7-carbaguanine + 2 AMP + 2 diphosphate + 2 H(+) [RHEA:27982]
